EMBL GEMs Marivita hallyeonensis DSM 29431: Transport, Outer Membrane
Organism: Marivita hallyeonensis DSM 29431
18 reactions and 8 genes.
The model file names no subsystems; reactions are grouped by the subsystem or pathway that their identifiers have in BiGG, VMH, KEGG or MetaCyc, so a group may be only a fragment of its pathway.

1. 3-methylbutanoic acid transport via diffusion (extracellular to periplasm)
   3-Methylbutanoic acid [extracellular space] <-> 3-Methylbutanoic acid [periplasm]
   Genes: WP_072777653.1 or WP_072779597.1

2. 4-hydroxybenzaldehyde transport via diffusion (extracellular to periplasm)
   4-Hydroxybenzaldehyde [extracellular space] <-> 4-Hydroxybenzaldehyde [periplasm]
   Genes: WP_072777653.1 or WP_072779597.1

3. 4-Hydroxybenzoate transport (extracellular)
   4-Hydroxybenzoate [extracellular space] <-> 4-Hydroxybenzoate [periplasm]
   Genes: WP_072777653.1 or WP_072779597.1

4. Butanol transport via diffusion (extracellular to periplasm)
   Butanol [extracellular space] <-> Butanol [periplasm]
   Genes: WP_072777653.1 or WP_072779597.1

5. Benzaldehyde transport via diffusion (Extra-organism to periplasm)
   Benzaldehyde [periplasm] <-> Benzaldehyde [extracellular space]
   Genes: WP_072777653.1 or WP_072779597.1

6. Benzoate transport via diffusion (extracellular to periplasm)
   Benzoate [extracellular space] <-> Benzoate [periplasm]
   Genes: WP_072777653.1 or WP_072779597.1

7. Fe-enterobactin transport via ton system (extracellular)
   Fe-enterobactin [extracellular space] + H+ [periplasm] -> H+ [cytosol] + Fe-enterobactin [periplasm]

8. Guanine transport via diffusion (extracellular to periplasm)
   Guanine [extracellular space] <-> Guanine [periplasm]
   Genes: WP_072777653.1 or WP_072779597.1

9. 4-hydroxyphenylacetate transport via diffusion (extracellular to periplasm)
   4-Hydroxyphenylacetate [extracellular space] <-> 4-Hydroxyphenylacetate [periplasm]
   Genes: WP_072778254.1

10. Isobutyrate transport via diffusion (extracellular to periplasm)
   Isobutyrate [extracellular space] <-> Isobutyrate [periplasm]
   Genes: WP_072777653.1 or WP_072779597.1

11. KDO(2)-lipid IV A transport via vector (periplasm to extracellular)
   KDO(2)-lipid IV(A) [periplasm] -> KDO(2)-lipid IV(A) [extracellular space]

12. Oxalate:Formate antiporter (extracellular to periplasm)
   Oxalate [extracellular space] <-> Oxalate [periplasm]
   Genes: WP_072777653.1 or WP_072779597.1

13. Salmochelin S4 Fe III transport via ton system extracellular
   H+ [periplasm] + Salmochelin-S4-Fe-III [extracellular space] -> H+ [cytosol] + Salmochelin-S4-Fe-III [periplasm]

14. Toluene  outer membrane porin transport
   Toluene [extracellular space] <-> Toluene [periplasm]
   Genes: WP_072777653.1 or WP_072779597.1

15. Novobiocin transport via diffusion (extracellular to periplasm)
   Novobiocin [extracellular space] <-> Novobiocin [periplasm]
   Genes: none (spontaneous)

16. Novobiocin transport via TolC system
   H+ [periplasm] + Novobiocin [periplasm] -> H+ [cytosol] + Novobiocin [extracellular space]
   Genes: (WP_072776458.1 and WP_072778218.1 and WP_072779526.1) or (WP_072776458.1 and WP_072779526.1 and WP_072779579.1) or (WP_072776458.1 and WP_072779526.1 and WP_084066225.1)

17. Rifampin transport via diffusion (extracellular to periplasm)
   Rifampin [extracellular space] <-> Rifampin [periplasm]
   Genes: none (spontaneous)

18. Rifampin transport via TolC system
   H+ [periplasm] + Rifampin [periplasm] -> H+ [cytosol] + Rifampin [extracellular space]
   Genes: (WP_072776458.1 and WP_072778218.1 and WP_072779526.1) or (WP_072776458.1 and WP_072779526.1 and WP_072779579.1) or (WP_072776458.1 and WP_072779526.1 and WP_084066225.1)